Lysine degradation - Crassaminicella profunda
KEGG pathway cprf00310
Organism: Crassaminicella profunda (Prokaryotes > Bacteria > Clostridia > Crassaminicella)
Derived from the reference map by orthology, which does not show that the pathway is active here.
Class: Metabolism > Amino acid metabolism

Reactions
- 5-Aminopentanoate <=> 5-Oxopentanoate. 5-Aminopentanoate + 2-Oxoglutarate <=> 5-Oxopentanoate + L-Glutamate (R02274, EC 2.6.1.48). Catalysed by 4-aminobutyrate aminotransferase / (S)-3-amino-2-methylpropionate transaminase / 5-aminovalerate transaminase: gabT (K7H06_06210).
- Acetoacetyl-CoA => Acetyl-CoA. 2 Acetyl-CoA <=> CoA + Acetoacetyl-CoA (R00238, EC 2.3.1.9). Catalysed by acetyl-CoA C-acetyltransferase: K7H06_13585, K7H06_21025.
- L-Lysine <=> (3S)-3,6-Diaminohexanoate (R00461, EC 5.4.3.2). Catalysed by lysine 2,3-aminomutase: ablA (K7H06_00030).
- (3S)-3,6-Diaminohexanoate <=> (3S,5S)-3,5-Diaminohexanoate (R03275, EC 5.4.3.3). Catalysed by beta-lysine 5,6-aminomutase alpha subunit: K7H06_00045; beta-lysine 5,6-aminomutase beta subunit: K7H06_00050.
- (3S,5S)-3,5-Diaminohexanoate <=> (S)-5-Amino-3-oxohexanoic acid. (3S,5S)-3,5-Diaminohexanoate + H2O + NAD+ <=> (S)-5-Amino-3-oxohexanoic acid + Ammonia + NADH + H+ (R03349, EC 1.4.1.11). Catalysed by L-erythro-3,5-diaminohexanoate dehydrogenase: K7H06_00025.
- (S)-5-Amino-3-oxohexanoic acid => Acetoacetate + L-3-Aminobutyryl-CoA. (S)-5-Amino-3-oxohexanoic acid + Acetyl-CoA <=> L-3-Aminobutyryl-CoA + Acetoacetate (R10564, EC 2.3.1.247). Catalysed by 3-keto-5-aminohexanoate cleavage enzyme: K7H06_00150, K7H06_00255.
- L-3-Aminobutyryl-CoA => Crotonoyl-CoA. L-3-Aminobutyryl-CoA <=> Crotonoyl-CoA + Ammonia (R03030, EC 4.3.1.14). Catalysed by 3-aminobutyryl-CoA ammonia-lyase: K7H06_00145.
- Acetoacetate + Butanoyl-CoA => Acetoacetyl-CoA. Butanoyl-CoA + Acetoacetate <=> Butanoic acid + Acetoacetyl-CoA (R01365, EC 2.8.3.9). Catalysed by acetate CoA/acetoacetate CoA-transferase alpha subunit: K7H06_00260, K7H06_01040, K7H06_02030; acetate CoA/acetoacetate CoA-transferase beta subunit: K7H06_00265, K7H06_01045, K7H06_02035.
- D-Lysine <=> (2R,5S)-2,5-Diaminohexanoate (R02852, EC 5.4.3.3). Catalysed by beta-lysine 5,6-aminomutase alpha subunit: K7H06_00045; beta-lysine 5,6-aminomutase beta subunit: K7H06_00050.
- (2R,5S)-2,5-Diaminohexanoate <=> 2-Amino-5-oxohexanoate. (2R,5S)-2,5-Diaminohexanoate + H2O + NAD+ <=> 2-Amino-5-oxohexanoate + Ammonia + NADH + H+ (R04687, EC 1.4.1.12). Catalysed by 2,4-diaminopentanoate dehydrogenase: K7H06_09005.
- (2R,5S)-2,5-Diaminohexanoate <=> 2-Amino-5-oxohexanoate. (2R,5S)-2,5-Diaminohexanoate + H2O + NADP+ <=> 2-Amino-5-oxohexanoate + Ammonia + NADPH + H+ (R04688, EC 1.4.1.12). Catalysed by 2,4-diaminopentanoate dehydrogenase: K7H06_09005.
